Lipoate biosynthesis in Shimwellia blattae DSM 4481 NBRC 105725

Genome GCF_000262305.1 (Gammaproteobacteria); 3 of 3 orthologous groups present.

- LipA, Lipoate synthase (COG0320; EC 2.8.1.8): EBL_RS13235 (WP_002439192.1, 321 aa)
  [[Fe-S] cluster scaffold protein carrying a second [4Fe-4S](2+) cluster] + N(6)-octanoyl-L-lysyl-[protein] + 2 oxidized [2Fe-2S]-[ferredoxin] + 2 S-adenosyl-L-methionine + 4 H(+) = [[Fe-S] cluster scaffold protein] + N(6)-[(R)-dihydrolipoyl]-L-lysyl-[protein] + 4 Fe(3+) + 2 hydrogen sulfide + 2 5'-deoxyadenosine + 2 L-methionine + 2 reduced [2Fe-2S]-[ferredoxin]
- LipB, Lipoate-protein ligase B (COG0321; EC 2.3.1.181): EBL_RS13230 (WP_002439193.1, 217 aa)
  octanoyl-[ACP] + L-lysyl-[protein] = N(6)-octanoyl-L-lysyl-[protein] + holo-[ACP] + H(+)
- LplA, Lipoate-protein ligase A (COG0095; EC 6.3.1.20): EBL_RS16285 (WP_002444028.1, 338 aa)
  L-lysyl-[lipoyl-carrier protein] + (R)-lipoate + ATP = N(6)-[(R)-lipoyl]-L-lysyl-[lipoyl-carrier protein] + AMP + diphosphate + H(+)
